Organism: Neptunomonas concharum. Proteins placed by automatic annotation (unreviewed entries).

Sub-pathway: menaquinol from 1,4-dihydroxy-2-naphthoate
Step 2 of 2: demethylmenaquinone methyltransferase (EC 2.1.1.163); 2-methoxy-6-polyprenyl-1,4-benzoquinol methylase (EC 2.1.1.201). Genes: ubiE (F0U83_01685, A0A5P1R7D7)
  a 2-demethylmenaquinol + S-adenosyl-L-methionine = a menaquinol + S-adenosyl-L-homocysteine + H(+) [RHEA:42640]
  a 2-methoxy-6-(all-trans-polyprenyl)benzene-1,4-diol + S-adenosyl-L-methionine = a 5-methoxy-2-methyl-3-(all-trans-polyprenyl)benzene-1,4-diol + S-adenosyl-L-homocysteine + H(+) [RHEA:28286]

Not placed at a step:
Other members. Genes: F0U83_12130 (A0A5P1RDQ3)

Pathway: menaquinone biosynthesis (quinol/quinone metabolism) in Neptunomonas concharum.
